One subsystem of EMBL GEMs Saccharibacillus kuerlensis DSM 22868, a genome-scale metabolic model of Saccharibacillus kuerlensis DSM 22868: 3 reactions and 2 genes.
The model file names no subsystems; reactions are grouped by the subsystem or pathway that their identifiers have in BiGG, VMH, KEGG or MetaCyc, so a group may be only a fragment of its pathway.

1. Adenosine 5'-phosphosulfate reductase;, EC 1.8.4.10
   Adenosine 5'-phosphosulfate + Reduced thioredoxin -> AMP + 2 H+ + Sulfite + Oxidized thioredoxin  (cytosol)
   Genes: WP_018978337.1

2. Thiosulfate Reductase, EC 2.8.1.3
   2 Reduced glutathione + Thiosulfate <-> Oxidized glutathione + Hydrogen sulfide + Sulfite  (cytosol)

3. FMNH2 dependent monooxygenase
   Reduced FMN + O2 + Taurine -> Aminoacetaldehyde + FMN + H+ + H2O + Sulfite  (cytosol)
   Genes: WP_018978769.1

Subsystem: Sulfur metabolism